# Nutrient uptake > sulfur assimilation > sulfate assimilation > Fd-dependent sulfite reductase (SIR)

Organism: Schrenkiella parvula
Source: MapMan bin assignment (PLAZA 5.0)

Genes assigned to this bin (2):
- Sp3g08840
- Sp6g38190

Identifier: 25.2.1.4
Parent bin: Nutrient uptake > sulfur assimilation > sulfate assimilation
